Thiamine diphosphate biosynthesis in Companilactobacillus mindensis DSM 14500

Class: Cofactor biosynthesis. Proteins placed by automatic annotation (unreviewed entries).

Member: tRNA uracil 4-sulfurtransferase (EC 2.8.1.4). Genes: thiI (FD29_GL000326, A0A0R1QKV9)
  [ThiI sulfur-carrier protein]-S-sulfanyl-L-cysteine + a uridine in tRNA + 2 reduced [2Fe-2S]-[ferredoxin] + ATP + H(+) = [ThiI sulfur-carrier protein]-L-cysteine + a 4-thiouridine in tRNA + 2 oxidized [2Fe-2S]-[ferredoxin] + AMP + diphosphate [RHEA:24176]
  [ThiS sulfur-carrier protein]-C-terminal Gly-Gly-AMP + S-sulfanyl-L-cysteinyl-[cysteine desulfurase] + AH2 = [ThiS sulfur-carrier protein]-C-terminal-Gly-aminoethanethioate + L-cysteinyl-[cysteine desulfurase] + A + AMP + 2 H(+) [RHEA:43340]
